Organism: Gossypium harknessii. Proteins placed by automatic annotation (unreviewed entries).

Sub-pathway: L-serine from 3-phospho-D-glycerate
Step 1 of 3: phosphoglycerate dehydrogenase (EC 1.1.1.95). Genes: Gohar_003978 (A0A7J9H3G8), Gohar_002032 (A0A7J9HJJ4), Gohar_000380 (A0A7J9I0K1)
  (2R)-3-phosphoglycerate + NAD(+) = 3-phosphooxypyruvate + NADH + H(+) [RHEA:12641]
Step 2 of 3: phosphoserine transaminase (EC 2.6.1.52). Genes: Gohar_015680 (A0A7J9G105)
  O-phospho-L-serine + 2-oxoglutarate = 3-phosphooxypyruvate + L-glutamate [RHEA:14329]
  4-(phosphooxy)-L-threonine + 2-oxoglutarate = (R)-3-hydroxy-2-oxo-4-phosphooxybutanoate + L-glutamate [RHEA:16573]
Step 3 of 3: phosphoserine phosphatase (EC 3.1.3.3). Genes: Gohar_014896 (A0A7J9FY08)
  O-phospho-L-serine + H2O = L-serine + phosphate [RHEA:21208]

Pathway: L-serine biosynthesis (amino-acid biosynthesis) in Gossypium harknessii.
